Isopentenyl diphosphate biosynthesis via DXP pathway in Nocardioides cavernaquae

Class: Isoprenoid biosynthesis. Proteins placed by automatic annotation (unreviewed entries).

Sub-pathway: isopentenyl diphosphate from 1-deoxy-D-xylulose 5-phosphate
Step 1 of 6: 1-deoxy-D-xylulose-5-phosphate reductoisomerase (EC 1.1.1.267). Genes: dxr (D4739_00710, A0A3A5H4X1)
  2-C-methyl-D-erythritol 4-phosphate + NADP(+) = 1-deoxy-D-xylulose 5-phosphate + NADPH + H(+) [RHEA:13717]
Step 2 of 6: 2-C-methyl-D-erythritol 4-phosphate cytidylyltransferase (EC 2.7.7.60). Genes: ispD (D4739_07550, A0A3A5HDI6)
  2-C-methyl-D-erythritol 4-phosphate + CTP + H(+) = 4-CDP-2-C-methyl-D-erythritol + diphosphate [RHEA:13429]
Step 3 of 6: 4-(cytidine 5'-diphospho)-2-C-methyl-D-erythritol kinase (EC 2.7.1.148). Genes: ispE (D4739_09520, A0A3A5H6W9)
  4-CDP-2-C-methyl-D-erythritol + ATP = 4-CDP-2-C-methyl-D-erythritol 2-phosphate + ADP + H(+) [RHEA:18437]
Step 4 of 6: 2-C-methyl-D-erythritol 2,4-cyclodiphosphate synthase (EC 4.6.1.12). Genes: ispF (D4739_08785, A0A3A5H6I5)
  4-CDP-2-C-methyl-D-erythritol 2-phosphate = 2-C-methyl-D-erythritol 2,4-cyclic diphosphate + CMP [RHEA:23864]
Step 5 of 6: (E)-4-hydroxy-3-methylbut-2-enyl-diphosphate synthase (flavodoxin) (EC 1.17.7.3). Genes: ispG (D4739_00700, A0A3A5H270)
  (2E)-4-hydroxy-3-methylbut-2-enyl diphosphate + oxidized [flavodoxin] + H2O + 2 H(+) = 2-C-methyl-D-erythritol 2,4-cyclic diphosphate + reduced [flavodoxin] [RHEA:43604]
Step 6 of 6: 4-hydroxy-3-methylbut-2-enyl diphosphate reductase (EC 1.17.7.4). Genes: ispH (D4739_02610, A0A3A5H3K3)
  dimethylallyl diphosphate + 2 oxidized [2Fe-2S]-[ferredoxin] + H2O = (2E)-4-hydroxy-3-methylbut-2-enyl diphosphate + 2 reduced [2Fe-2S]-[ferredoxin] + 2 H(+) [RHEA:24825]
  isopentenyl diphosphate + 2 oxidized [2Fe-2S]-[ferredoxin] + H2O = (2E)-4-hydroxy-3-methylbut-2-enyl diphosphate + 2 reduced [2Fe-2S]-[ferredoxin] + 2 H(+) [RHEA:24488]
